Phospholipid metabolism in Paramicrobacterium agarici

Class: Lipid metabolism. Proteins placed by automatic annotation (unreviewed entries).

Other members. Genes: ATJ78_1984 (A0A2A9DYM2), ATJ78_2444 (A0A2A9DYN1)
